# Valine, leucine and isoleucine biosynthesis - Mycolicibacter heraklionensis
KEGG pathway mher00290
Organism: Mycolicibacter heraklionensis (Prokaryotes > Bacteria > Actinomycetota > Mycolicibacter)
Projected from a reference pathway through KEGG orthologs, so not all of it need apply to this organism.
Class: Metabolism > Amino acid metabolism

[Valine/isoleucine biosynthesis, pyruvate => valine / 2-oxobutanoate => isoleucine (module M00019, complete in this genome)]
1) Pyruvate => (S)-2-Acetolactate. (S)-2-Acetolactate + CO2 <=> 2 Pyruvate (R00226, EC 2.2.1.6). Catalysed by acetolactate synthase I/II/III large subunit: K3U94_03450, K3U94_08955, K3U94_15570, K3U94_04070; acetolactate synthase I/III small subunit: ilvN (K3U94_15565).
2) (S)-2-Acetolactate <=> 3-Hydroxy-3-methyl-2-oxobutanoic acid (R05071, EC 1.1.1.86). Catalysed by ketol-acid reductoisomerase: ilvC (K3U94_15560).
3) 3-Hydroxy-3-methyl-2-oxobutanoic acid <=> (R)-2,3-Dihydroxy-3-methylbutanoate. (R)-2,3-Dihydroxy-3-methylbutanoate + NADP+ <=> 3-Hydroxy-3-methyl-2-oxobutanoic acid + NADPH + H+ (R04440, EC 1.1.1.86). Catalysed by ketol-acid reductoisomerase: ilvC.
- Alternative to steps 2-3: (S)-2-Acetolactate => (R)-2,3-Dihydroxy-3-methylbutanoate. (R)-2,3-Dihydroxy-3-methylbutanoate + NADP+ <=> (S)-2-Acetolactate + NADPH + H+ (R04439, EC 1.1.1.86). Catalysed by ketol-acid reductoisomerase: ilvC.
4) (R)-2,3-Dihydroxy-3-methylbutanoate => 3-Methyl-2-oxobutanoic acid. (R)-2,3-Dihydroxy-3-methylbutanoate <=> 3-Methyl-2-oxobutanoic acid + H2O (R04441, EC 4.2.1.9). Catalysed by dihydroxy-acid dehydratase: ilvD (K3U94_00965).
5) 3-Methyl-2-oxobutanoic acid => L-Valine. L-Valine + 2-Oxoglutarate <=> 3-Methyl-2-oxobutanoic acid + L-Glutamate (R01214, EC 2.6.1.42). Catalysed by branched-chain amino acid aminotransferase: K3U94_09395.
6) New starting compound: 2-Oxobutanoate => (S)-2-Aceto-2-hydroxybutanoate. Pyruvate + 2-Oxobutanoate <=> (S)-2-Aceto-2-hydroxybutanoate + CO2 (R08648, EC 2.2.1.6). Catalysed by acetolactate synthase I/II/III large subunit: K3U94_03450, K3U94_08955, K3U94_15570, K3U94_04070; acetolactate synthase I/III small subunit: ilvN.
7) (S)-2-Aceto-2-hydroxybutanoate <=> (R)-3-Hydroxy-3-methyl-2-oxopentanoate (R05069, EC 1.1.1.86). Catalysed by ketol-acid reductoisomerase: ilvC.
8) (R)-3-Hydroxy-3-methyl-2-oxopentanoate <=> (R)-2,3-Dihydroxy-3-methylpentanoate. (R)-2,3-Dihydroxy-3-methylpentanoate + NADP+ <=> (R)-3-Hydroxy-3-methyl-2-oxopentanoate + NADPH + H+ (R05068, EC 1.1.1.86). Catalysed by ketol-acid reductoisomerase: ilvC.
9) (R)-2,3-Dihydroxy-3-methylpentanoate => (S)-3-Methyl-2-oxopentanoic acid. (R)-2,3-Dihydroxy-3-methylpentanoate <=> (S)-3-Methyl-2-oxopentanoic acid + H2O (R05070, EC 4.2.1.9). Catalysed by dihydroxy-acid dehydratase: ilvD.
10) (S)-3-Methyl-2-oxopentanoic acid => L-Isoleucine. L-Isoleucine + 2-Oxoglutarate <=> (S)-3-Methyl-2-oxopentanoic acid + L-Glutamate (R02199, EC 2.6.1.42). Catalysed by branched-chain amino acid aminotransferase: K3U94_09395.

[Leucine biosynthesis, 2-oxoisovalerate => 2-oxoisocaproate (module M00432, complete in this genome)]
1) 3-Methyl-2-oxobutanoic acid + Acetyl-CoA => alpha-Isopropylmalate. alpha-Isopropylmalate + CoA <=> Acetyl-CoA + 3-Methyl-2-oxobutanoic acid + H2O (R01213, EC 2.3.3.13). Catalysed by 2-isopropylmalate synthase: leuA (K3U94_21850).
2) alpha-Isopropylmalate <=> (2R,3S)-3-Isopropylmalate. alpha-Isopropylmalate <=> 2-Isopropylmaleate + H2O (R03968, EC 4.2.1.33). Catalysed by 3-isopropylmalate/(R)-2-methylmalate dehydratase large subunit: leuC (K3U94_15390); 3-isopropylmalate/(R)-2-methylmalate dehydratase small subunit: leuD (K3U94_15385). Then: (2R,3S)-3-Isopropylmalate <=> 2-Isopropylmaleate + H2O (R04001, EC 4.2.1.33). Catalysed by 3-isopropylmalate/(R)-2-methylmalate dehydratase large subunit: leuC; 3-isopropylmalate/(R)-2-methylmalate dehydratase small subunit: leuD.
3) (2R,3S)-3-Isopropylmalate => 4-Methyl-2-oxopentanoate. (2R,3S)-3-Isopropylmalate + NAD+ <=> (2S)-2-Isopropyl-3-oxosuccinate + NADH + H+ (R04426, EC 1.1.1.85). Catalysed by 3-isopropylmalate dehydrogenase: K3U94_15540. Then: 4-Methyl-2-oxopentanoate + CO2 <=> (2S)-2-Isopropyl-3-oxosuccinate (R01652). Non-enzymatic.

[Isoleucine biosynthesis, pyruvate => 2-oxobutanoate (module M00535, partly present)]
1) Pyruvate => (R)-2-Methylmalate. Reaction R07399. No gene is listed for this step.
2) (R)-2-Methylmalate => 2-Methylmaleate. (R)-2-Methylmalate <=> 2-Methylmaleate + H2O (R03896, EC 4.2.1.35). Catalysed by 3-isopropylmalate/(R)-2-methylmalate dehydratase large subunit: leuC; 3-isopropylmalate/(R)-2-methylmalate dehydratase small subunit: leuD.
3) 2-Methylmaleate => D-erythro-3-Methylmalate. 2-Methylmaleate + H2O <=> D-erythro-3-Methylmalate (R03898, EC 4.2.1.35). Catalysed by 3-isopropylmalate/(R)-2-methylmalate dehydratase large subunit: leuC; 3-isopropylmalate/(R)-2-methylmalate dehydratase small subunit: leuD.
4) D-erythro-3-Methylmalate => 2-Oxobutanoate. 2-Oxobutanoate + CO2 + NADH + H+ <=> D-erythro-3-Methylmalate + NAD+ (R00994, EC 1.1.1.85). Catalysed by 3-isopropylmalate dehydrogenase: K3U94_15540.

[Further reactions]
- L-Threonine => 2-Oxobutanoate. L-Threonine <=> 2-Oxobutanoate + Ammonia (R00996, EC 4.3.1.19). Catalysed by threonine dehydratase: ilvA (K3U94_12235), K3U94_18900.
- 3-Methyl-2-oxobutanoic acid <=> L-Valine. L-Valine + Pyruvate <=> 3-Methyl-2-oxobutanoic acid + L-Alanine (R01215, EC 2.6.1.66). Catalysed by alanine-synthesizing transaminase: K3U94_01905.
- L-Leucine <=> 4-Methyl-2-oxopentanoate. L-Leucine + 2-Oxoglutarate <=> 4-Methyl-2-oxopentanoate + L-Glutamate (R01090, EC 2.6.1.42). Catalysed by branched-chain amino acid aminotransferase: K3U94_09395.

[Compounds on the reference map, across all species]
Pyruvate; Acetyl-CoA; 2-Oxobutanoate; L-Leucine; 3-Methyl-2-oxobutanoic acid; L-Valine; L-Threonine; 4-Methyl-2-oxopentanoate; L-Isoleucine; (S)-3-Methyl-2-oxopentanoic acid; 2-Methylmaleate; alpha-Isopropylmalate; (R)-2-Methylmalate; 2-Isopropylmaleate; 3-Hydroxy-3-methyl-2-oxobutanoic acid; (2S)-2-Isopropyl-3-oxosuccinate; (R)-2,3-Dihydroxy-3-methylbutanoate; (2R,3S)-3-Isopropylmalate; (S)-2-Aceto-2-hydroxybutanoate; (R)-2,3-Dihydroxy-3-methylpentanoate; (S)-2-Acetolactate; D-erythro-3-Methylmalate; (R)-3-Hydroxy-3-methyl-2-oxopentanoate

[Modules complete in this genome]
- Valine/isoleucine biosynthesis, pyruvate => valine / 2-oxobutanoate => isoleucine (M00019)
- Isoleucine biosynthesis, threonine => 2-oxobutanoate => isoleucine (M00570)
- Leucine biosynthesis, 2-oxoisovalerate => 2-oxoisocaproate (M00432)

[Related pathways]
- Glycine, serine and threonine metabolism; Valine, leucine and isoleucine degradation; Pyruvate metabolism
